2-oxoisovalerate decarboxylation to isobutanoyl-CoA

Organism: Salvia miltiorrhiza Bunge
Source: RedsageCyc enzyme list, placed on PMN pathways by enzyme name (computationally predicted pathway/genome database)

Reaction steps:
1. 3-methyl-2-oxobutanoate + a [BCAA dehydrogenase E2 protein] N6-lipoyl-L-lysine + H+ => an [apo BCAA dehydrogenase E2 protein] N6-S-[2-methylpropanoyl]dihydrolipoyl-L-lysine + CO2 (EC 1.2.4.4; 1.2.4.4-RXN)
   enzyme: 3-methyl-2-oxobutanoate dehydrogenase, encoded by SMIL_00015321, SMIL_00016296, SMIL_00013005, SMIL_00009176
   follows step 3
2. an [apo BCAA dehydrogenase E2 protein] N6-S-[2-methylpropanoyl]dihydrolipoyl-L-lysine + coenzyme A => isobutanoyl-CoA + an [apo BCAA dehydrogenase E2 protein] N6-dihydrolipoyl-L-lysine (EC 2.3.1.168; 2.3.1.168-RXN)
   enzyme: dihydrolipoyllysine-residue (2-methylpropanoyl)transferase, encoded by SMIL_00005630
3. an [apo BCAA dehydrogenase E2 protein] N6-dihydrolipoyl-L-lysine + NAD+ <=> a [BCAA dehydrogenase E2 protein] N6-lipoyl-L-lysine + NADH + H+ (EC 1.8.1.4; RXN-7719)
   enzyme: dihydrolipoamide dehydrogenase, encoded by SMIL_00021508, SMIL_00022297, SMIL_00013501

Genes (8): SMIL_00015321, SMIL_00016296, SMIL_00013005, SMIL_00009176, SMIL_00005630, SMIL_00021508, SMIL_00022297, SMIL_00013501

Identifier: PWY-5046
Synonyms: branched-chain α-keto acid dehydrogenase system; branched-chain α-keto acid dehydrogenase complex; branched-chain 2-oxo acid dehydrogenase complex; branched-chain 2-oxo acid dehydrogenase system
Pathway class: Respiration
Evidence in the reference record: computational

Summary (from the reference record of this pathway):
General information: Branched-chain α-keto acid dehydrogenase, also known as BCKDH, is a mitochondrial multienzyme complex that catalyzes the oxidative decarboxylation of branched-chain α-keto acids, which are the result of the deamination of branched-chain amino acids, such as L-leucine, L-isoleucine and L-valine (see superpathway of leucine, valine, and isoleucine biosynthesis). BCKDH is composed of three catalytic units: (i) a branched-chain α-keto acid decarboxylase, also refered to as E1 subunit (EC 1.2.4.4). This subunit is itself composed of two types of subunits: E1α and E1β; (ii) a dihydrolipoyl transacylase, E2 (EC 2.3.1.168), which was shown to form a 24-mer core with octagonal symmetry [PMID 10933498]; and (iii) a dihydrolipoyl dehydrogenase E3 (EC 1.8.1.4).
